Organism: Amaricoccus solimangrovi. Proteins placed by automatic annotation (unreviewed entries).

Member: 6-carboxytetrahydropterin synthase (EC 4.1.2.50). Genes: FJM51_04060 (A0A501WTY8)
  7,8-dihydroneopterin 3'-triphosphate + H2O = 6-carboxy-5,6,7,8-tetrahydropterin + triphosphate + acetaldehyde + 2 H(+) [RHEA:27966]

Pathway: 7-cyano-7-deazaguanine biosynthesis (purine metabolism) in Amaricoccus solimangrovi.
